Phosphatidylinositol phosphate biosynthesis in Microlunatus soli

Class: Phospholipid metabolism. Proteins placed by automatic annotation (unreviewed entries).

Member. Genes: SAMN04489812_6072 (A0A1H2AN27)
  a CDP-1,2-diacyl-sn-glycerol + 1D-myo-inositol 3-phosphate = a 1,2-diacyl-sn-glycero-3-phospho-(1D-myo-inositol-3-phosphate) + CMP + H(+) [RHEA:60504]
  1,2-di-(9Z-octadecenoyl)-sn-glycero-3-cytidine-5'-diphosphate + 1D-myo-inositol 3-phosphate = 1,2-di-(9Z-octadecenoyl)-sn-glycero-3-phospho-(1D-myo-inositol-3-phosphate) + CMP + H(+) [RHEA:61216]
